Organism: Elysia chlorotica. Proteins placed by automatic annotation (unreviewed entries).

Member: molybdopterin synthase (EC 2.8.1.12). Genes: EGW08_019147 (A0A3S0ZED9)
  2 [molybdopterin-synthase sulfur-carrier protein]-C-terminal-Gly-aminoethanethioate + cyclic pyranopterin phosphate + H2O = molybdopterin + 2 [molybdopterin-synthase sulfur-carrier protein]-C-terminal Gly-Gly + 2 H(+) [RHEA:26333]
Member: molybdopterin molybdotransferase (EC 2.10.1.1); molybdopterin adenylyltransferase (EC 2.7.7.75). Genes: EGW08_003151 (A0A3S1BIH7)
  adenylyl-molybdopterin + molybdate = Mo-molybdopterin + AMP + H(+) [RHEA:35047]
  molybdopterin + ATP + H(+) = adenylyl-molybdopterin + diphosphate [RHEA:31331]
Member: cyclic pyranopterin monophosphate synthase (EC 4.6.1.17); GTP 3',8-cyclase (EC 4.1.99.22). Genes: EGW08_015066 (A0A3S0ZWR3)
  (8S)-3',8-cyclo-7,8-dihydroguanosine 5'-triphosphate = cyclic pyranopterin phosphate + diphosphate [RHEA:49580]
  GTP + AH2 + S-adenosyl-L-methionine = (8S)-3',8-cyclo-7,8-dihydroguanosine 5'-triphosphate + 5'-deoxyadenosine + L-methionine + A + H(+) [RHEA:49576]

Pathway: molybdopterin biosynthesis (cofactor biosynthesis) in Elysia chlorotica.
